Organism: Spiribacter aquaticus. Proteins placed by automatic annotation (unreviewed entries).

Sub-pathway: phenylpyruvate from prephenate
Step 1 of 1: prephenate dehydratase (EC 4.2.1.51); chorismate mutase (EC 5.4.99.5). Genes: pheA (FPL11_04765, A0A557RJS2)
  prephenate + H(+) = 3-phenylpyruvate + CO2 + H2O [RHEA:21648]
  chorismate = prephenate [RHEA:13897]

Pathway: L-phenylalanine biosynthesis (amino-acid biosynthesis) in Spiribacter aquaticus.
